A KEGG organism pathway
Organism: Magallana angulata (Portugese oyster) (Eukaryotes > Animals > other Protostomes > Mollusks)
Projected from a reference pathway through KEGG orthologs, so not all of it need apply to this organism.

[Genes]
- 128179641: DNA-directed RNA polymerase II subunit RPB2 [K03010; EC 2.7.7.6]
- 128182192: DNA-directed RNA polymerase II subunit RPB1-like [K03006; EC 2.7.7.6]
- 128187686: DNA-directed RNA polymerase II subunit RPB3-like [K03011]
- 128189939: DNA-directed RNA polymerase II subunit RPB11-a-like [K03008]
- 128173675: DNA-directed RNA polymerase II subunit RPB4-like [K03012]
- 128178857: DNA-directed RNA polymerase II subunit RPB7 [K03015]
- 128178765: DNA-directed RNA polymerase II subunit RPB9-like [K03017]
- 128177707: DNA-directed RNA polymerase II subunit GRINL1A-like [K21987]
- 128183106: DNA-directed RNA polymerase III subunit RPC2-like isoform X1 [K03021; EC 2.7.7.6]
- 128183646: LOW QUALITY PROTEIN: DNA-directed RNA polymerase III subunit RPC2-like [K03021; EC 2.7.7.6]
- 128167584: DNA-directed RNA polymerase III subunit RPC1-like [K03018; EC 2.7.7.6]
- 128160878: DNA-directed RNA polymerases I and III subunit RPAC2-like [K03020]
- 128175770: DNA-directed RNA polymerases I and III subunit RPAC1-like isoform X1 [K03027]
- 128177837: DNA-directed RNA polymerase III subunit RPC3-like [K03023]
- 128167604: DNA-directed RNA polymerase III subunit RPC4-like isoform X1 [K03026]
- 128167078: DNA-directed RNA polymerase III subunit RPC5-like isoform X1 [K14721]
- 128176283: DNA-directed RNA polymerase III subunit RPC6-like [K03025]
- 128176526: DNA-directed RNA polymerase III subunit RPC7-like [K03024]
- 128165151: DNA-directed RNA polymerase III subunit RPC8-like [K03022]
- 128192514: DNA-directed RNA polymerase III subunit RPC9-like [K25304]
- 128182586: DNA-directed RNA polymerase III subunit RPC10-like [K03019]
- 128164065: DNA-directed RNA polymerase I subunit RPA2-like [K03002; EC 2.7.7.6]
- 128165053: DNA-directed RNA polymerase I subunit RPA1-like [K02999; EC 2.7.7.6]
- 128155590: DNA-directed RNA polymerase I subunit RPA12-like [K03000]
- 128192445: DNA-directed RNA polymerase I subunit RPA49-like isoform X1 [K03005]
- 128165688: DNA-directed RNA polymerases I, II, and III subunit RPABC1 [K03013]
- 128183641: DNA-directed RNA polymerases I, II, and III subunit RPABC2-like [K03014]
- 128193064: DNA-directed RNA polymerases I, II, and III subunit RPABC3-like [K03016]

This pathway is RNA polymerase - Magallana angulata (Portugese oyster).
KEGG pathway canu03020
Class: Genetic Information Processing > Transcription
